Pathway: Ribosome - Chryseobacterium gallinarum
KEGG pathway cgn03010
Organism: Chryseobacterium gallinarum (Prokaryotes > Bacteria > Bacteroidota > Chryseobacterium)
Projected from a reference pathway through KEGG orthologs, so not all of it need apply to this organism.
Class: Genetic Information Processing > Translation

Genes:
OK18_06015: 16S ribosomal RNA [K01977]
OK18_06040: 16S ribosomal RNA [K01977]
OK18_10460: 16S ribosomal RNA [K01977]
OK18_10560: 16S ribosomal RNA [K01977]
OK18_11095: 16S ribosomal RNA [K01977]
OK18_12830: 16S ribosomal RNA [K01977]
OK18_06000: 23S ribosomal RNA [K01980]
OK18_06025: 23S ribosomal RNA [K01980]
OK18_10475: 23S ribosomal RNA [K01980]
OK18_10575: 23S ribosomal RNA [K01980]
OK18_11110: 23S ribosomal RNA [K01980]
OK18_12845: 23S ribosomal RNA [K01980]
OK18_05995: 5S ribosomal RNA [K01985]
OK18_06020: 5S ribosomal RNA [K01985]
OK18_10480: 5S ribosomal RNA [K01985]
OK18_10580: 5S ribosomal RNA [K01985]
OK18_11115: 5S ribosomal RNA [K01985]
OK18_12850: 5S ribosomal RNA [K01985]
OK18_14370: 30S ribosomal protein S1 [K02945]
OK18_05695: 30S ribosomal protein S2 [K02967]
OK18_10105: 30S ribosomal protein S3 [K02982]
OK18_10195: 30S ribosomal protein S4 [K02986]
OK18_10160: 30S ribosomal protein S5 [K02988]
OK18_18730: 30S ribosomal protein S6 [K02990]
OK18_10005: 30S ribosomal protein S7 [K02992]
OK18_10145: 30S ribosomal protein S8 [K02994]
OK18_05700: 30S ribosomal protein S9 [K02996]
OK18_10015: 30S ribosomal protein S10 [K02946]
OK18_10190: 30S ribosomal protein S11 [K02948]
OK18_10000: 30S ribosomal protein S12 [K02950]
OK18_10185: 30S ribosomal protein S13 [K02952]
OK18_10140: 30S ribosomal protein S14 [K02954]
OK18_13685: 30S ribosomal protein S15 [K02956]
rpsP (OK18_02835): 30S ribosomal protein S16 [K02959]
OK18_10120: 30S ribosomal protein S17 [K02961]
OK18_18735: 30S ribosomal protein S18 [K02963]
OK18_10095: 30S ribosomal protein S19 [K02965]
OK18_09865: 30S ribosomal protein S20 [K02968]
OK18_05040: 30S ribosomal protein S21 [K02970]
OK18_04925: 50S ribosomal protein L1 [K02863]
rplB (OK18_10090): 50S ribosomal protein L2 [K02886]
OK18_10075: 50S ribosomal protein L3 [K02906]
OK18_10080: 50S ribosomal protein L4 [K02926]
OK18_10135: 50S ribosomal protein L5 [K02931]
OK18_10150: 50S ribosomal protein L6 [K02933]
OK18_18740: 50S ribosomal protein L9 [K02939]
OK18_04920: 50S ribosomal protein L10 [K02864]
OK18_04930: 50S ribosomal protein L11 [K02867]
OK18_04915: 50S ribosomal protein L7/L12 [K02935]
OK18_05705: 50S ribosomal protein L13 [K02871]
OK18_10125: 50S ribosomal protein L14 [K02874]
OK18_10170: 50S ribosomal protein L15 [K02876]
OK18_10110: 50S ribosomal protein L16 [K02878]
OK18_10205: 50S ribosomal protein L17 [K02879]
OK18_10155: 50S ribosomal protein L18 [K02881]
OK18_14400: 50S ribosomal protein L19 [K02884]
OK18_17710: 50S ribosomal protein L20 [K02887]
OK18_10100: 50S ribosomal protein L22 [K02890]
OK18_10085: 50S ribosomal protein L23 [K02892]
OK18_10130: 50S ribosomal protein L24 [K02895]
OK18_08675: 50S ribosomal protein L25 [K02897]
OK18_06995: 50S ribosomal protein L27 [K02899]
OK18_03345: 50S ribosomal protein L28 [K02902]
OK18_10115: 50S ribosomal protein L29 [K02904]
OK18_10165: 50S ribosomal protein L30 [K02907]
OK18_05885: 50S ribosomal protein L31 [K02909]
OK18_05555: 50S ribosomal protein L32 [K02911]
OK18_03350: 50S ribosomal protein L33 [K02913]
OK18_17705: 50S ribosomal protein L35 [K02916]
